Tetrahydrofolate biosynthesis in Dendrothele bispora CBS 962.96

Class: Cofactor biosynthesis. Proteins placed by automatic annotation (unreviewed entries).

Sub-pathway: 4-aminobenzoate from chorismate
Step 1 of 2: aminodeoxychorismate synthase (EC 2.6.1.85). Genes: K435DRAFT_959606 (A0A4S8MW43)
  chorismate + L-glutamine = 4-amino-4-deoxychorismate + L-glutamate [RHEA:11672]

Not placed at a step:
Other members. Genes: K435DRAFT_746374 (A0A4S8MQ19), K435DRAFT_790043 (A0A4S8MRR1), K435DRAFT_834651 (A0A4S8MSE6)
